Protein biosynthesis > ribosome biogenesis > rRNA biosynthesis > post-transcriptional rRNA modification > methylation > rRNA adenosine dimethylase (PFC)
Capsicum annuum, MapMan bin assignment (PLAZA 5.0)

Identifier: 17.1.1.2.1.3
Parent bin: Protein biosynthesis > ribosome biogenesis > rRNA biosynthesis > post-transcriptional rRNA modification > methylation

Genes assigned to this bin (1):
- CAN.G170.51
